16S rRNA modification in Coxiella-like endosymbiont of Amblyomma americanum

Genome GCF_002850495.1 (Gammaproteobacteria); 6 of 16 orthologous groups present.

- RsmA, 16S rRNA A1518 and A1519 N6-dimethyltransferase RsmA/KsgA/DIM1 (COG0030; EC 2.1.1.182): B1F76_RS01240 (WP_039669900.1, 266 aa)
- RsmD, 16S rRNA G966 N2-methylase RsmD (COG0742; EC 2.1.1.171): B1F76_RS00020 (WP_039669731.1, 189 aa)
- RmsH, 16S rRNA C1402 N4-methylase RsmH (COG0275; EC 2.1.1.199): B1F76_RS01360 (WP_148115167.1, 309 aa)
- RsmI, 16S rRNA C1402 (ribose-2'-O) methylase RsmI (COG0313; EC 2.1.1.198): B1F76_RS00335 (WP_245591078.1, 284 aa)
- YbeY, 16S rRNA maturation RNase YbeY (COG0319): B1F76_RS02820 (WP_230206100.1, 186 aa)
- RlmE, 16S rRNA U1369 methylase RlmE/FtsJ (COG0293): B1F76_RS02200 (WP_039670036.1, 220 aa)
Not found in this genome: RsmB (COG0144), RsmC (COG2813), RsmE (COG1385), RsmG (COG0357), RimM (COG0806), RsuA (COG1187), IMP4 (COG2136), Nop10 (COG2260), Tsr3 (COG2042), GAR1 (COG3277)
